Pentose phosphate pathway in Lactobacillus helsingborgensis
Subsystem of Lactobacillus helsingborgensis strain Bma5 (Tjmoutinho/Lactobacillus), a genome-scale metabolic model of Lactobacillus helsingborgensis. It holds 13 reactions and 21 genes.
The model file names no subsystems; reactions are grouped by the subsystem or pathway that their identifiers have in BiGG, VMH, KEGG or MetaCyc, so a group may be only a fragment of its pathway.

reaction | equation | compartment | EC | gene rule | PMID
ATP:D-ribose 5-phosphotransferase | ATP + D-Ribose ⇌ ADP + H+ + ribose-5-phosphate | cytosol | 2.7.1.15 | 1218494_._3_._peg_._1481 or 1218494_._3_._peg_._1759 | -
ATP:D-ribose-5-phosphate diphosphotransferase | ATP + ribose-5-phosphate ⇌ AMP + H+ + PRPP | cytosol | 2.7.6.1 | 1218494_._3_._peg_._1527 or 1218494_._3_._peg_._315 | -
Sedoheptulose-7-phosphate:D-glyceraldehyde-3-phosphate glycolaldehyde transferase | Glyceraldehyde3-phosphate + Sedoheptulose7-phosphate ⇌ ribose-5-phosphate + D-Xylulose5-phosphate | cytosol | 2.2.1.1 | (1218494_._3_._peg_._1509 or 1218494_._3_._peg_._1839) or 1218494_._3_._peg_._1763 or 1218494_._3_._peg_._1762 | -
D-Ribulose-5-phosphate 3-epimerase | D-Ribulose5-phosphate ⇌ D-Xylulose5-phosphate | cytosol | 5.1.3.1 | 1218494_._3_._peg_._1193 or 1218494_._3_._peg_._838 | -
D-Xylulose 5-phosphate D-glyceraldehyde-3-phosphate-lyase (adding phosphate; acetyl-phosphate-forming) | Phosphate + D-Xylulose5-phosphate → H2O + Glyceraldehyde3-phosphate + Acetylphosphate | cytosol | 4.1.2.22, 4.1.2.9 | 1218494_._3_._peg_._601 | -
2-dehydro-3-deoxy-D-gluconate-6-phosphate D-glyceraldehyde-3-phosphate-lyase | 2-Keto-3-deoxy-6-phosphogluconate ⇌ Pyruvate + Glyceraldehyde3-phosphate | cytosol | 4.1.2.-, 4.1.2.14 | 1218494_._3_._peg_._1803 and 1218494_._3_._peg_._1803 | -
sedoheptulose-7-phosphate:D-glyceraldehyde-3-phosphate glyceronetransferase | Glyceraldehyde3-phosphate + Sedoheptulose7-phosphate ⇌ D-fructose-6-phosphate + D-Erythrose4-phosphate | cytosol | 2.2.1.2 | 1218494_._3_._peg_._1670 or 1218494_._3_._peg_._1747 | -
2-deoxy-D-ribose-5-phosphate acetaldehyde-lyase (D-glyceraldehyde-3-phosphate-forming) | deoxyribose-5-phosphate ⇌ Acetaldehyde + Glyceraldehyde3-phosphate | cytosol | 4.1.2.4 | 1218494_._3_._peg_._193 or 1218494_._3_._peg_._257 | -
ATP:2-dehydro-3-deoxy-D-gluconate 6-phosphotransferase | ATP + 2-keto-3-deoxygluconate ⇌ ADP + H+ + 2-Keto-3-deoxy-6-phosphogluconate | cytosol | 2.7.1.178, 2.7.1.45 | 1218494_._3_._peg_._1770 or 1218494_._3_._peg_._1781 | -
Deoxyribokinase | ADP + H+ + deoxyribose-5-phosphate ⇌ ATP + Thyminose | cytosol | 2.7.1.15 | 1218494_._3_._peg_._1481 or 1218494_._3_._peg_._1759 | -
beta-D-Glucose-6-phosphate:NADP+ 1-oxoreductase | NADP + beta-D-Glucose 6-phosphate ⇌ NADPH + H+ + 6-phospho-D-glucono-1-5-lactone | cytosol | 1.1.1.49 | 1218494_._3_._peg_._1318 | -
6-Phospho-D-glucono-1,5-lactone lactonohydrolase | H2O + 6-phospho-D-glucono-1-5-lactone → H+ + 6-Phospho-D-gluconate | cytosol | 3.1.1.31 | 1218494_._3_._peg_._701 | -
6-Phospho-D-gluconate:NADP+ 2-oxidoreductase (decarboxylating) | NADP + 6-Phospho-D-gluconate → NADPH + CO2 + D-Ribulose5-phosphate | cytosol | 1.1.1.351, 1.1.1.44 | 1218494_._3_._peg_._1879 | -